Ubiquinone biosynthesis in Glycine max

Class: Cofactor biosynthesis. Proteins placed by automatic annotation (unreviewed entries).

Member: 2-methoxy-6-polyprenyl-1,4-benzoquinol methylase (EC 2.1.1.201). Genes: COQ5 (C6TD80), LOC100802637 (I1KGY4), LOC100794692 (I1KVG9)
  a 2-methoxy-6-(all-trans-polyprenyl)benzene-1,4-diol + S-adenosyl-L-methionine = a 5-methoxy-2-methyl-3-(all-trans-polyprenyl)benzene-1,4-diol + S-adenosyl-L-homocysteine + H(+) [RHEA:28286]
Member: 3-demethylubiquinol 3-O-methyltransferase (EC 2.1.1.64); polyprenyldihydroxybenzoate methyltransferase (EC 2.1.1.114). Genes: COQ3 (C6TE39), LOC100807770 (I1M6V9)
  a 3-demethylubiquinol + S-adenosyl-L-methionine = a ubiquinol + S-adenosyl-L-homocysteine + H(+) [RHEA:44380]
  a 3-demethylubiquinone + S-adenosyl-L-methionine = a ubiquinone + S-adenosyl-L-homocysteine [RHEA:81215]
  a 3,4-dihydroxy-5-(all-trans-polyprenyl)benzoate + S-adenosyl-L-methionine = a 4-hydroxy-3-methoxy-5-(all-trans-polyprenyl)benzoate + S-adenosyl-L-homocysteine + H(+) [RHEA:44452]
Member: 4-hydroxybenzoate polyprenyltransferase (EC 2.5.1.39). Genes: LOC100797753 (A0A0R4J5W6)
  an all-trans-polyprenyl diphosphate + 4-hydroxybenzoate = a 4-hydroxy-3-(all-trans-polyprenyl)benzoate + diphosphate [RHEA:44504]
Member: 4-hydroxy-3-methoxy-5-polyprenylbenzoate decarboxylase (EC 4.1.1.130). Genes: C6T8C9, LOC100787101 (I1KI57), LOC102664386 (I1MKS7)
  a 4-hydroxy-3-methoxy-5-(all-trans-polyprenyl)benzoate + H(+) = a 2-methoxy-6-(all-trans-polyprenyl)phenol + CO2 [RHEA:81179]
Member: 4-hydroxy-3-polyprenylbenzoate 5-hydroxylase (EC 1.14.15.45); 2-methoxy-6-polyprenylphenol 4-hydroxylase (EC 1.14.15.46). Genes: LOC100807800 (K7LAM2)
  a 4-hydroxy-3-(all-trans-polyprenyl)benzoate + 2 reduced [2Fe-2S]-[ferredoxin] + O2 + 2 H(+) = a 3,4-dihydroxy-5-(all-trans-polyprenyl)benzoate + 2 oxidized [2Fe-2S]-[ferredoxin] + H2O [RHEA:81195]
  a 2-methoxy-6-(all-trans-polyprenyl)phenol + 2 reduced [2Fe-2S]-[ferredoxin] + O2 + 2 H(+) = a 2-methoxy-6-(all-trans-polyprenyl)benzene-1,4-diol + 2 oxidized [2Fe-2S]-[ferredoxin] + H2O [RHEA:81183]
Other members. Genes: C6TNR9, LOC100801376 (I1LY75), LOC100775943 (A0A2K7G3R5), LOC100783802 (A0A2K7LWF7)
